DTTP biosynthesis in Natronobacterium lacisalsi AJ5

Class: Pyrimidine metabolism. Proteins placed by automatic annotation (unreviewed entries).

Member: thymidylate synthase (EC 2.1.1.45). Genes: thyA (C445_15896, M0LEE2)
  dUMP + (6R)-5,10-methylene-5,6,7,8-tetrahydrofolate = 7,8-dihydrofolate + dTMP [RHEA:12104]
